L-homocysteine biosynthesis in Ignelater luminosus

Class: Amino-acid biosynthesis. Proteins placed by automatic annotation (unreviewed entries).

Sub-pathway: L-homocysteine from S-adenosyl-L-homocysteine
Step 1 of 1: adenosylhomocysteinase (EC 3.13.2.1). Genes: ILUMI_03617 (A0A8K0DE67), ILUMI_21204 (A0A8K0G447)
  S-adenosyl-L-homocysteine + H2O = L-homocysteine + adenosine [RHEA:21708]
